L-histidine biosynthesis in Gossypium aridum

Class: Amino-acid biosynthesis. Proteins placed by automatic annotation (unreviewed entries).

Sub-pathway: L-histidine from 5-phospho-alpha-D-ribose 1-diphosphate
Step 1 of 9: ATP phosphoribosyltransferase (EC 2.4.2.17). Genes: Goari_005972 (A0A7J8XLJ4), Goari_021771 (A0A7J8YGW5)
  1-(5-phospho-beta-D-ribosyl)-ATP + diphosphate = 5-phospho-alpha-D-ribose 1-diphosphate + ATP [RHEA:18473]
Step 4 of 9: 1-(5-phosphoribosyl)-5-[(5-phosphoribosylamino)methylideneamino]imidazole-4-carboxamide isomerase (EC 5.3.1.16). Genes: Goari_010530 (A0A7J8Y1V6)
  1-(5-phospho-beta-D-ribosyl)-5-[(5-phospho-beta-D-ribosylamino)methylideneamino]imidazole-4-carboxamide = 5-[(5-phospho-1-deoxy-D-ribulos-1-ylimino)methylamino]-1-(5-phospho-beta-D-ribosyl)imidazole-4-carboxamide [RHEA:15469]
Step 6 of 9: imidazoleglycerol-phosphate dehydratase (EC 4.2.1.19). Genes: Goari_026500 (A0A7J8XCT7)
  D-erythro-1-(imidazol-4-yl)glycerol 3-phosphate = 3-(imidazol-4-yl)-2-oxopropyl phosphate + H2O [RHEA:11040]
